Tetrahydrofolate biosynthesis in Paragemmobacter straminiformis

Class: Cofactor biosynthesis. Proteins placed by automatic annotation (unreviewed entries).

Sub-pathway: 7,8-dihydrofolate from 2-amino-4-hydroxy-6-hydroxymethyl-7,8-dihydropteridine diphosphate and 4-aminobenzoate
Step 1 of 2: dihydropteroate synthase (EC 2.5.1.15). Genes: folP (H7F16_19335, A0A842IG54)
  (7,8-dihydropterin-6-yl)methyl diphosphate + 4-aminobenzoate = 7,8-dihydropteroate + diphosphate [RHEA:19949]
Step 2 of 2: tetrahydrofolate synthase (EC 6.3.2.17); dihydrofolate synthase (EC 6.3.2.12). Genes: H7F16_03055 (A0A842I695)
  (6S)-5,6,7,8-tetrahydrofolyl-(gamma-L-Glu)(n) + L-glutamate + ATP = (6S)-5,6,7,8-tetrahydrofolyl-(gamma-L-Glu)(n+1) + ADP + phosphate + H(+) [RHEA:10580]
  7,8-dihydropteroate + L-glutamate + ATP = 7,8-dihydrofolate + ADP + phosphate + H(+) [RHEA:23584]
  (6R)-5,10-methylenetetrahydrofolyl-(gamma-L-Glu)(n) + L-glutamate + ATP = (6R)-5,10-methylenetetrahydrofolyl-(gamma-L-Glu)(n+1) + ADP + phosphate + H(+) [RHEA:51912]
  10-formyltetrahydrofolyl-(gamma-L-Glu)(n) + L-glutamate + ATP = 10-formyltetrahydrofolyl-(gamma-L-Glu)(n+1) + ADP + phosphate + H(+) [RHEA:51904]

Sub-pathway: 5,6,7,8-tetrahydrofolate from 7,8-dihydrofolate
Step 1 of 1: dihydrofolate reductase (EC 1.5.1.3). Genes: H7F16_00595 (A0A842I4B1)
  (6S)-5,6,7,8-tetrahydrofolate + NADP(+) = 7,8-dihydrofolate + NADPH + H(+) [RHEA:15009]

Not placed at a step:
Other members. Genes: folK (H7F16_18555, A0A842IDG4)
